photorespiration

Organism: Physcomitrella patens
Source: MossCyc enzyme list, placed on PMN pathways by enzyme name (computationally predicted pathway/genome database)

Reaction steps:
1. D-ribulose-1,5-bisphosphate + dioxygen => 2-phosphoglycolate + 3-phospho-D-glycerate + 2 H+ (EC 1.13.11; RXN-961)
   no enzyme is linked to this step in the database
2. H2O + 2-phosphoglycolate => glycolate + phosphate (EC 3.1.3.18; GPH-RXN)
   enzyme: phosphoglycolate phosphatase, encoded by Pp3c2_6750, Pp3c2_2710, Pp3c14_20830, Pp3c19_8840
3. glycolate + dioxygen => glyoxylate + hydrogen peroxide (EC 1.1.3.15; RXN-969)
   no enzyme is linked to this step in the database
4. glycine + hydroxypyruvate <=> glyoxylate + L-serine (EC 2.6.1.45; SERINE-GLYOXYLATE-AMINOTRANSFERASE-RXN)
   enzyme: serine-glyoxylate aminotransferase, encoded by Pp3c21_12100, Pp3c18_8240, Pp3c19_17500, Pp3c1_24350, Pp3c10_5790
5. H+ + hydroxypyruvate + NADH <=> D-glycerate + NAD+ (EC 1.1.1.29; GLYCERATE-DEHYDROGENASE-RXN)
   no enzyme is linked to this step in the database
6. D-glycerate + ATP => H+ + 3-phospho-D-glycerate + ADP (EC 2.7.1.31; GLY3KIN-RXN)
   enzyme: D-glycerate 3-kinase, encoded by Pp3c21_6430, Pp3c18_16070
7. glycine + a tetrahydrofolate + NAD+ => a 5,10-methylenetetrahydrofolate + ammonium + CO2 + NADH (EC 1.4.1.27; GCVMULTI-RXN)
   no enzyme is linked to this step in the database
   follows step 4
8. L-glutamate + glyoxylate <=> 2-oxoglutarate + glycine (EC 2.6.1.4; GLYCINE-AMINOTRANSFERASE-RXN)
   enzyme: glycine transaminase, encoded by Pp3c21_12100, Pp3c5_10250, Pp3c25_700, Pp3c18_8240, Pp3c16_6730
   follows step 3
9. glycine + a 5,10-methylenetetrahydrofolate + H2O <=> L-serine + a tetrahydrofolate (EC 2.1.2.1; GLYOHMETRANS-RXN)
   enzyme: 5,10-methylenetetrahydrofolate:glycine hydroxymethyltransferase, encoded by Pp3c10_3070, Pp3c13_1100, Pp3c2_13730, Pp3c14_9630, Pp3c1_27990, Pp3c4_20570, Pp3c4_11810, Pp3c12_16170, Pp3c15_6270, Pp3c12_14950, Pp3c10_3080, Pp3c9_13200, Pp3c13_1080
   follows step 7

Genes (27): Pp3c2_6750, Pp3c2_2710, Pp3c14_20830, Pp3c19_8840, Pp3c21_12100, Pp3c18_8240, Pp3c19_17500, Pp3c1_24350, Pp3c10_5790, Pp3c21_6430, Pp3c18_16070, Pp3c5_10250, Pp3c25_700, Pp3c16_6730, Pp3c10_3070, Pp3c13_1100, Pp3c2_13730, Pp3c14_9630, Pp3c1_27990, Pp3c4_20570, Pp3c4_11810, Pp3c12_16170, Pp3c15_6270, Pp3c12_14950, Pp3c10_3080, Pp3c9_13200, Pp3c13_1080

Identifier: PWY-181
Synonyms: C2 photorespiratory carbon oxidation cycle; PCO cycle
Pathway class: Photosynthesis
Linked pathways: glycolate -> glycolate and glyoxylate degradation II; hydrogen peroxide -> superoxide radicals degradation; 3-phospho-D-glycerate -> Calvin-Benson-Bassham cycle; D-ribulose-1,5-bisphosphate -> Calvin-Benson-Bassham cycle
Evidence in the reference record: computational

Summary (from the reference record of this pathway):
General Information: Rubisco (ribulose bisphosphate carboxylase/oxygenase) is a bifunctional enzyme that catalyzes both the carboxylation and oxygenation of D-ribulose-1,5-bisphosphate (RuBP). The carboxylation process is generally known as CO2 fixation (Calvin-Benson-Bassham cycle) whereas the oxygenation process is known as photorespiration (this pathway). Oxygenation of RuBP leads to the production of one molecule of 3-phospho-D-glycerate and one of 2-phosphoglycolate. The two substrates (O2 and CO2) are competitive with regard to rubisco, so that an increase in CO2 concentration inhibits oxygenation and vice versa. Another important factor influencing the rate of oxygenation is temperature. Photorespiration is enhanced by high temperature. The reasons for this are twofold: (i) as temperatures increase the solubility of CO2 diminishes more rapidly than that of O2 and (ii) the specificity factor (Ω) of Rubisco (which represents a measure of the relative specificity of CO2 with O2) decreases with increasing temperatures between 7°C and 35°C. Under conditions of low CO2 and high O2 concentrations, RuBP is oxidized to 3-phosphoglycerate and 2-phosphoglycolate. The latter cannot be used in the Calvin-Benson-Bassham cycle and, instead, is salvaged in the photorespiration pathway. This salvage pathway involves three types of organelles: chloroplasts, peroxisomes and mitochondria. The main features of this pathway include: (i) the conversion of two-carbon molecule, 2-phosphoglycolate, into glycine; (ii) the decarboxylation of two glycines, which generates serine, CO2 and NH3; and (iii) the conversion of the three-carbon serine into 3-phosphoglycerate, which re-enters the CO2 fixation Calvin-Benson-Bassham cycle. The first step of the pathway involves the dephosphorylation of 2-phosphoglycolate, which not only recycles Pi within the chloroplast but also prevents accumulation of 2-phosphoglycolate, a potent inhibitor of triose-P isomerase (EC 5.3.1.1). In its dephosphorylated form glycolate is exported to the cytoplasm where it is oxidized in the peroxisomes to glyoxylate. The hydrogen peroxide generated during this step is detoxified by catalases (see superoxide radicals degradation; [PMID 15012254]) in the peroxisome. Glyoxylate is then converted into glycine by two different enzymes: serine:glyoxylate aminotransferase (EC 2.6.1.45) and glutamate:glyoxylate aminotransferase (EC 2.6.1.4). The actual desired outcome is the conversion of glyoxylate into hydroxypyruvate, which is the other products of serine:glyoxylate aminotransferase (glyoxylate + L-serine ↔ hydroxypyruvate + glycine). Glycine is in fact converted into serine in the mitochondrion by glycine decarboxylase where it is extremely abundant. Glycine decarboxylase has four different subunit (P, H, T and L), which catalyze the transfer of a methylene group from glycine to tetrahydropteroyl mono-L-glutamate with the concomitant release of NH3 and CO2, and production of NADH. [Note: NH3, which is an extremely valuable resource, is efficiently refixed by glutamine synthetase (EC 6.3.1.2) in the chloroplast. Moreover, the release of CO2 during the formation of serine decreases the overall efficiency of photosynthesis.] The methylene group is then transferred to another glycine molecule to form serine by a serine hydroxylmetyltransferase (EC 2.1.2.1). Back in the peroxisome, serine is used to convert glyoxylate into hydroxypyruvate via serine:glyoxylate aminotransferase (EC 2.6.1.45) as mentioned above. The last of the peroxisome steps consists in the reduction of hydroxypyruvate into D-glycerate by an NADH-dependent hydroxypyruvate reductase. Glycerate is then redirected to the chloroplast where it is phosphorylated to 3-phospho-D-glycerate and reenters the Calvin cycle. The outcome of photorespiration is loss of CO2 and energy in photosynthetic cells. The biological function of photorespiration is not clear. One possibility is that photorespiration is necessary under conditions of high light intensity and low CO2 concentration (i.e. when stomata is closed under water stress) to dissipate excess ATP and reducing power from the photosynthesis light reactions, thus to prevent damage to the photosynthetic apparatus.
